# Cysteine and methionine metabolism - Candidatus Fukatsuia symbiotica
KEGG pathway fsm00270
Organism: Candidatus Fukatsuia symbiotica (Prokaryotes > Bacteria > Enterobacteria > Fukatsuia)
Genes are placed on KEGG's reference pathway by orthology. The organism may not use every step.
Class: Metabolism > Amino acid metabolism

[Cysteine biosynthesis, serine => cysteine (module M00021, complete in this genome)]
Step 1: L-Serine <=> O-Acetyl-L-serine. L-Serine + Acetyl-CoA <=> O-Acetyl-L-serine + CoA (R00586, EC 2.3.1.30). Catalysed by serine O-acetyltransferase: CCS41_04350.
Step 2: O-Acetyl-L-serine + Hydrogen sulfide => L-Cysteine. O-Acetyl-L-serine + Hydrogen sulfide <=> L-Cysteine + Acetate (R00897, EC 2.5.1.47). Catalysed by cysteine synthase: CCS41_12040.

[Further reactions]
- L-Methionine => S-Adenosyl-L-methionine. Orthophosphate + Diphosphate + S-Adenosyl-L-methionine <=> ATP + L-Methionine + H2O (R00177, EC 2.5.1.6). Catalysed by S-adenosylmethionine synthetase: metK (CCS41_05670).
- S-Adenosyl-L-methionine => S-Adenosylmethioninamine. S-Adenosyl-L-methionine + H+ <=> S-Adenosylmethioninamine + CO2 (R00178, EC 4.1.1.50). Catalysed by S-adenosylmethionine decarboxylase: CCS41_05175.
- S-Adenosylmethioninamine => 5'-Methylthioadenosine. S-Adenosylmethioninamine + Putrescine <=> 5'-Methylthioadenosine + Spermidine (R01920, EC 2.5.1.16). Catalysed by spermidine synthase: CCS41_05165.
- 5'-Methylthioadenosine => S-Methyl-5-thio-D-ribose 1-phosphate. 5'-Methylthioadenosine + Orthophosphate <=> Adenine + S-Methyl-5-thio-D-ribose 1-phosphate (R01402, EC 2.4.2.28). Catalysed by purine-nucleoside/S-methyl-5'-thioadenosine phosphorylase / adenosine deaminase: CCS41_04620.
- L-Aspartate => 4-Phospho-L-aspartate. ATP + L-Aspartate <=> ADP + 4-Phospho-L-aspartate (R00480, EC 2.7.2.4). Catalysed by bifunctional aspartokinase / homoserine dehydrogenase 1: CCS41_04080.
- 4-Phospho-L-aspartate => L-Aspartate 4-semialdehyde. L-Aspartate 4-semialdehyde + Orthophosphate + NADP+ <=> 4-Phospho-L-aspartate + NADPH + H+ (R02291, EC 1.2.1.11). Catalysed by aspartate-semialdehyde dehydrogenase: asd (CCS41_13320).
- L-Aspartate 4-semialdehyde <=> L-Homoserine. L-Homoserine + NAD+ <=> L-Aspartate 4-semialdehyde + NADH + H+ (R01773, EC 1.1.1.3). Catalysed by bifunctional aspartokinase / homoserine dehydrogenase 1: CCS41_04080.
- L-Aspartate 4-semialdehyde <=> L-Homoserine. L-Homoserine + NADP+ <=> L-Aspartate 4-semialdehyde + NADPH + H+ (R01775, EC 1.1.1.3). Catalysed by bifunctional aspartokinase / homoserine dehydrogenase 1: CCS41_04080.
- S-Adenosyl-L-methionine => N-Acyl-L-homoserine lactone + 5'-Methylthioadenosine. Acyl-[acyl-carrier protein] + S-Adenosyl-L-methionine <=> Acyl-carrier protein + 5'-Methylthioadenosine + N-Acyl-L-homoserine lactone (R08940, EC 2.3.1.184). Catalysed by acyl homoserine lactone synthase: CCS41_14095.
- 2-Oxobutanoate <=> (S)-2-Aminobutanoate. (S)-2-Aminobutanoate + 2-Oxoglutarate <=> 2-Oxobutanoate + L-Glutamate (R10991, EC 2.6.1.42). Catalysed by branched-chain amino acid aminotransferase: CCS41_10770.
- (S)-2-Aminobutanoate => gamma-L-Glutamyl-L-2-aminobutyrate. ATP + L-Glutamate + (S)-2-Aminobutanoate <=> ADP + Orthophosphate + gamma-L-Glutamyl-L-2-aminobutyrate (R10993, EC 6.3.2.2). Catalysed by glutamate---cysteine ligase: CCS41_12910.
- gamma-L-Glutamyl-L-2-aminobutyrate => Ophthalmate. ATP + gamma-L-Glutamyl-L-2-aminobutyrate + Glycine <=> ADP + Orthophosphate + Ophthalmate (R10994, EC 6.3.2.3). Catalysed by glutathione synthase: CCS41_05695.
- 3-Sulfino-L-alanine => 3-Sulfinylpyruvate. 3-Sulfino-L-alanine + 2-Oxoglutarate <=> 3-Sulfinylpyruvate + L-Glutamate (R02619, EC 2.6.1.1). Catalysed by aspartate aminotransferase: CCS41_09965.
- L-Cysteine <=> Mercaptopyruvate. L-Cysteine + 2-Oxoglutarate <=> Mercaptopyruvate + Glutamate (R00896, EC 2.6.1.1). Catalysed by aspartate aminotransferase: CCS41_09965.
- L-Cysteate <=> 3-Sulfopyruvate. L-Cysteate + 2-Oxoglutarate <=> 3-Sulfopyruvate + L-Glutamate (R02433, EC 2.6.1.1). Catalysed by aspartate aminotransferase: CCS41_09965.
- O-Phospho-L-serine => L-Cysteine. O-Phospho-L-serine + Hydrogen sulfide <=> L-Cysteine + Orthophosphate (R07274, EC 2.5.1.47). Catalysed by cysteine synthase: CCS41_12040.
- (2R)-3-Sulfolactate <=> 3-Sulfopyruvate. (2R)-3-Sulfolactate + NAD+ <=> 3-Sulfopyruvate + NADH + H+ (R07136, EC 1.1.1.37). Catalysed by malate dehydrogenase: CCS41_00625.

[Modules complete in this genome]
- Cysteine biosynthesis, serine => cysteine (M00021)
